Organism: Salmonella enterica subsp. arizonae serovar 62:z4,z23:-. Proteins placed by automatic annotation (unreviewed entries).

Sub-pathway: lipid IV(A) from (3R)-3-hydroxytetradecanoyl-[acyl-carrier-protein] and UDP-N-acetyl-alpha-D-glucosamine
Step 3 of 6: UDP-3-O-(3-hydroxymyristoyl)glucosamine N-acyltransferase (EC 2.3.1.191). Genes: lpxD (SARI_02776, A9MPI2)
  a UDP-3-O-[(3R)-3-hydroxyacyl]-alpha-D-glucosamine + a (3R)-hydroxyacyl-[ACP] = a UDP-2-N,3-O-bis[(3R)-3-hydroxyacyl]-alpha-D-glucosamine + holo-[ACP] + H(+) [RHEA:53836]
  UDP-3-O-[(3R)-3-hydroxytetradecanoyl]-alpha-D-glucosamine + (3R)-hydroxytetradecanoyl-[ACP] = UDP-2-N,3-O-bis[(3R)-3-hydroxytetradecanoyl]-alpha-D-glucosamine + holo-[ACP] + H(+) [RHEA:17817]

Pathway: lipid IV(A) biosynthesis (glycolipid biosynthesis) in Salmonella enterica subsp. arizonae serovar 62:z4,z23:-.
